Organism: Rhadina sibilatrix. Proteins placed by automatic annotation (unreviewed entries).

Member: leukotriene-A4 hydrolase (EC 3.3.2.6). Genes: Lta4h (RHASIB_R02198, A0A7L2N953)
  leukotriene A4 + H2O = leukotriene B4 [RHEA:22324]

Pathway: leukotriene B4 biosynthesis (lipid metabolism) in Rhadina sibilatrix.
